Benzoate degradation in Elizabethkingia occulta
Subsystem of 1867263.3 (emmamglass/ProbioticsAndWomensHealth), a genome-scale metabolic model of Elizabethkingia occulta. It holds 8 reactions and 14 genes.
The model file names no subsystems; reactions are grouped by the subsystem or pathway that their identifiers have in BiGG, VMH, KEGG or MetaCyc, so a group may be only a fragment of its pathway.
Identifiers like eao:BD94_1359 are KEGG genes, often of other species, which seem to stand in for this genome's matching genes.

1. (S)-3-Hydroxybutanoyl-CoA:NADP+ oxidoreductase, EC 1.1.1.157
   NADPH + H+ + Acetoacetyl-CoA ⇌ (S)-3-Hydroxybutyryl-CoA + NADP  (cytosol)
   Genes: eao:BD94_1359 or ego:BBD34_06680

2. 4-Carboxymethylbut-3-en-4-olide enol-lactonohydrolase, EC 3.1.1.24
   3-oxoadipate-enol-lactone + H2O ⇌ 3-Oxoadipate + H+  (cytosol)
   Genes: mcub:MCBB_2147 or cfus:CYFUS_004021 or bvy:NCTC9239_02208 or panr:A7J50_4214 or gah:GAH_00654

3. 2-Hydroxy-4-oxobutane-1,2,4-tricarboxylate 2,3-hydro-lyase, EC 4.2.1.83
   4-Carboxy-4-hydroxy-2-oxoadipate ⇌ 4-Oxalomesaconate + H2O  (cytosol)
   Genes: ttf:THTE_3324

4. Catechol:oxygen 2,3-oxidoreductase(decyclizing), EC 1.13.11.2
   O2 + Catechol → 2-Hydroxymuconic semialdehyde + H+  (cytosol)
   Genes: sdj:NCTC13534_00262

5. 2,3-dihydroxybenzenesulfonate 2,3-dioxygenase, EC 1.13.11.2
   3-Sulfocatechol + H2O + O2 → 2-Hydroxymuconate + 2 H+ + Sulfite  (cytosol)
   Genes: sdj:NCTC13534_00262

6. 3-hydroxypimeloyl-CoA:NAD+ oxidoreductase, EC 1.1.1.259
   3-Hydroxypimelyl-CoA + NAD ⇌ 3-Ketopimelyl-CoA + NADH + H+  (cytosol)
   Genes: ego:BBD34_00260 or ngv:CDO52_07320

7. dicarboxylate 3oxoacyl-coa thiolase (c7:0), EC 2.3.1.-
   CoA + 3-Ketopimelyl-CoA ⇌ Acetyl-CoA + Glutaryl-CoA  (cytosol)
   Genes: ego:BBD34_06670 or eao:BD94_2230

8. rxn03864, EC 1.1.1.-
   2-Hydroxycyclohexane-1-carboxyl-CoA + NAD → 2-Oxocyclohexane-1-carbonyl-CoA + NADH + H+  (cytosol)
   Genes: mff:MFFC18_28010